Organism: Polynucleobacter brandtiae. Proteins placed by automatic annotation (unreviewed entries).

Sub-pathway: GDP-L-fucose from GDP-alpha-D-mannose
Step 2 of 2: GDP-L-fucose synthase (EC 1.1.1.271). Genes: fcl (B0G85_1923, A0A2M8VIP6)
  GDP-beta-L-fucose + NADP(+) = GDP-4-dehydro-alpha-D-rhamnose + NADPH + H(+) [RHEA:18885]

Pathway: GDP-L-fucose biosynthesis via de novo pathway (nucleotide-sugar biosynthesis) in Polynucleobacter brandtiae.
